Pathway: Carbon fixation in photosynthetic organisms - Candidatus Nitrosopelagicus brevis
KEGG pathway nbv00710
Organism: Candidatus Nitrosopelagicus brevis (Prokaryotes > Archaea > Nitrososphaerota > Nitrosopelagicus)
The steps and any description are KEGG's general ones. This genome's genes are matched to them by orthology.
Class: Metabolism > Energy metabolism

Reductive pentose phosphate cycle (Calvin cycle) (module M00165, partly present)
1) CO2 + D-Ribulose 1,5-bisphosphate => 3-Phospho-D-glycerate. Reaction R00024. No gene is listed for this step.
2) 3-Phospho-D-glycerate => 3-Phospho-D-glyceroyl phosphate. ATP + 3-Phospho-D-glycerate <=> ADP + 3-Phospho-D-glyceroyl phosphate (R01512, EC 2.7.2.3). Catalysed by phosphoglycerate kinase: pgk (T478_0450).
3) 3-Phospho-D-glyceroyl phosphate => D-Glyceraldehyde 3-phosphate. D-Glyceraldehyde 3-phosphate + Orthophosphate + NAD+ <=> 3-Phospho-D-glyceroyl phosphate + NADH + H+ (R01061, EC 1.2.1.59). Catalysed by glyceraldehyde-3-phosphate dehydrogenase (NAD(P)+) (phosphorylating): T478_0731. Alternatively: D-Glyceraldehyde 3-phosphate + Orthophosphate + NADP+ <=> 3-Phospho-D-glyceroyl phosphate + NADPH + H+ (R01063, EC 1.2.1.59). Catalysed by glyceraldehyde-3-phosphate dehydrogenase (NAD(P)+) (phosphorylating): T478_0731.
4) D-Glyceraldehyde 3-phosphate <=> Glycerone phosphate (R01015, EC 5.3.1.1). Catalysed by triosephosphate isomerase (TIM): tpiA (T478_0637).
5) D-Glyceraldehyde 3-phosphate + Glycerone phosphate => D-Fructose 1,6-bisphosphate. Reaction R01068. No gene is listed for this step.
6) D-Fructose 1,6-bisphosphate => D-Fructose 6-phosphate. Reaction R00762. No gene is listed for this step.
7) D-Fructose 6-phosphate + D-Glyceraldehyde 3-phosphate <=> D-Erythrose 4-phosphate + D-Xylulose 5-phosphate (R01067, EC 2.2.1.1). Catalysed by transketolase: T478_1212, T478_1213.
8) D-Erythrose 4-phosphate + Glycerone phosphate => Sedoheptulose 1,7-bisphosphate. Reaction R01829. No gene is listed for this step.
9) From the product of step 7: D-Erythrose 4-phosphate + D-Fructose 6-phosphate => Sedoheptulose 7-phosphate + D-Glyceraldehyde 3-phosphate. Sedoheptulose 7-phosphate + D-Glyceraldehyde 3-phosphate <=> D-Erythrose 4-phosphate + D-Fructose 6-phosphate (R08575, EC 2.2.1.2). Catalysed by transaldolase: fsa (T478_1211).
10) From the product of step 8: Sedoheptulose 1,7-bisphosphate => Sedoheptulose 7-phosphate. Reaction R01845. No gene is listed for this step.
11) Sedoheptulose 7-phosphate + D-Glyceraldehyde 3-phosphate <=> D-Ribose 5-phosphate + D-Xylulose 5-phosphate (R01641, EC 2.2.1.1). Catalysed by transketolase: T478_1212, T478_1213.
12) D-Ribose 5-phosphate <=> D-Ribulose 5-phosphate (R01056, EC 5.3.1.6). Catalysed by ribose 5-phosphate isomerase A: rpiA (T478_1241).
13) From the product of step 11: D-Xylulose 5-phosphate => D-Ribulose 5-phosphate. Reaction R01529. No gene is listed for this step.
14) D-Ribulose 5-phosphate => D-Ribulose 1,5-bisphosphate. Reaction R01523. No gene is listed for this step.

Further reactions
Oxaloacetate => (S)-Malate. (S)-Malate + NAD+ <=> Oxaloacetate + NADH + H+ (R00342, EC 1.1.1.37). Catalysed by malate dehydrogenase: T478_0268.
Pyruvate => Phosphoenolpyruvate. ATP + Pyruvate + Orthophosphate <=> AMP + Phosphoenolpyruvate + Diphosphate (R00206, EC 2.7.9.1). Catalysed by pyruvate, orthophosphate dikinase: ppdK (T478_0636).
Oxaloacetate => Phosphoenolpyruvate. ATP + Oxaloacetate <=> ADP + Phosphoenolpyruvate + CO2 (R00341, EC 4.1.1.49). Catalysed by phosphoenolpyruvate carboxykinase (ATP): pckA (T478_1123).
